A KEGG organism pathway
Organism: Sinorhizobium fredii HH103 (Prokaryotes > Bacteria > Alphaproteobacteria > Sinorhizobium)
Projected from a reference pathway through KEGG orthologs, so not all of it need apply to this organism.

[Interactions and regulation (reference wiring, genes placed by orthology)]
* ptsI activates SFHH103_03538 [ptsH] by phosphorylation.
* SFHH103_03538 [ptsH] activates SFHH103_03539 [manXa] by phosphorylation.
* SFHH103_03539 [manXa] is linked to D-Mannose 6-phosphate (relation type not given).
* D-Mannose is linked to SFHH103_03539 [manXa] (relation type not given).
* Nitrogen is linked to ptsn1/ptsn3/ptsN (relation type not given).

[Genes]
* ptsI (SFHH103_03741): ptsI; [K08483; EC 2.7.3.9]
* SFHH103_03740: ptsH; [K11189]
* SFHH103_03538: putative phosphotransferase system,phosphocarrier HPr protein [K02784]
* SFHH103_03539: putative PTS system fructose IIA component [K02793; EC 2.7.1.191]
* ptsP (SFHH103_02583): phosphotransferase system, enzyme I [K08484; EC 2.7.3.9]
* ptsn1 (SFHH103_00013): nitrogen regulatory IIA [K02806; EC 2.7.1.-]
* ptsn3 (SFHH103_02172): PTS IIA-like nitrogen-regulatory protein PtsN [K02806; EC 2.7.1.-]
* ptsN (SFHH103_05803): Putative PTS IIA-like nitrogen-regulatory protein [K02806; EC 2.7.1.-]

This pathway is Phosphotransferase system (PTS) - Sinorhizobium fredii HH103.
KEGG pathway sfh02060
Class: Environmental Information Processing > Membrane transport

The phosphoenolpyruvate (PEP)-dependent phosphotransferase system (PTS) is a major mechanism used by bacteria for uptake of carbohydrates, particularly hexoses, hexitols, and disaccharides, where the source of energy is from PEP. The PTS consists of two general components, enzyme I (EI) and histidine phosphocarrier protein (HPr), and of membrane-bound sugar specific permeases (enzymes II). Each enzyme II (EII) complex consists of one or two hydrophobic integral membrane domains (domains C and D) and two hydrophilic domains (domains A and B). EII complexes may exist as distinct proteins or as a single multidomain protein. The PTS catalyzes the uptake of carbohydrates and their conversion into their respective phosphoesters during transport. There are four successive phosphoryl transfers in the PTS. Initial autophosphorylation of EI, using PEP as a substrate, is followed by transfer of the phosphoryl group from EI to HPr. EIIA catalyzes the self-phosphoryl transfer from HPr after which the phosphoryl group is transferred to histidine or cysteine residues of EIIB. The sugar is transported through the membrane-bound EIIC and is phosphorylated by the appropriate sugar-specific EIIB.
